Nucleotide metabolism > purines > GMP biosynthesis > GMP synthetase (GMPS)
Beta vulgaris, MapMan bin assignment (PLAZA 5.0)

Identifier: 6.1.2.3
Parent bin: Nucleotide metabolism > purines > GMP biosynthesis

Genes assigned to this bin (1):
- EL10Ac2g04411
